A KEGG organism pathway
Organism: Aethina tumida (small hive beetle) (Eukaryotes > Animals > Insects > Coleoptera)
The steps and any description are KEGG's general ones. This genome's genes are matched to them by orthology.

Genes:
  RpI1 (109607051): DNA-directed RNA polymerase I subunit RPA1 [K02999; EC 2.7.7.6]
  RpI12 (109599994): DNA-directed RNA polymerase I subunit RPA12 [K03000]
  RpI135 (109609474): DNA-directed RNA polymerase I subunit RPA2 [K03002; EC 2.7.7.6]
  Polr1F (109598722): DNA-directed RNA polymerase I subunit RPA43 [K03004]
  Polr1E (109602957): DNA-directed RNA polymerase I subunit RPA49 [K03005]
  RpII215 (109605616): DNA-directed RNA polymerase II subunit RPB1 [K03006; EC 2.7.7.6]
  Polr2L (109606753): DNA-directed RNA polymerases I, II, and III subunit RPABC5 [K03007]
  Rpb11 (109605334): DNA-directed RNA polymerase II subunit RPB11 [K03008]
  Rpb12 (109600054): DNA-directed RNA polymerases I, II, and III subunit RPABC4 [K03009]
  RpII140 (109594514): DNA-directed RNA polymerase II subunit RPB2 [K03010; EC 2.7.7.6]
  RpII33 (109598345): DNA-directed RNA polymerase II subunit RPB3 [K03011]
  Rpb7 (109596735): DNA-directed RNA polymerase II subunit RPB7 [K03015]
  Rpb8 (109597514): DNA-directed RNA polymerases I, II, and III subunit RPABC3 [K03016]
  Polr3A (109595547): DNA-directed RNA polymerase III subunit RPC1 [K03018; EC 2.7.7.6]
  Polr3K (109609466): DNA-directed RNA polymerase III subunit RPC11 [K03019]
  l(2)37Cg (109601065): DNA-directed RNA polymerases I and III subunit RPAC2 [K03020]
  RpIII128 (109600288): DNA-directed RNA polymerase III subunit RPC2 [K03021; EC 2.7.7.6]
  Polr3H (109594046): DNA-directed RNA polymerase III subunit RPC8 [K03022]
  Polr3C (109604638): DNA-directed RNA polymerase III subunit RPC3 [K03023]
  Polr3G (109602127): DNA-directed RNA polymerase III subunit RPC7 [K03024]
  Polr3F (109609229): DNA-directed RNA polymerase III subunit RPC6 [K03025]
  RpIIIC53 (109608894): DNA-directed RNA polymerase III subunit RPC4 [K03026]
  Polr1C (109599163): DNA-directed RNA polymerases I and III subunit RPAC1 [K03027]
  Polr3E (109608845): DNA-directed RNA polymerase III subunit RPC5 [K14721]
  109599724: DNA-directed RNA polymerase II subunit GRINL1A [K21987]
  109600476: DNA-directed RNA polymerase III subunit RPC9 [K25304]

The pathway described above: RNA polymerase - Aethina tumida (small hive beetle)
KEGG pathway atd03020
Class: Genetic Information Processing > Transcription
